Valine, leucine and isoleucine degradation in Yersinia canariae
Subsystem of 2607663.3 (emmamglass/ProbioticsAndWomensHealth), a genome-scale metabolic model of Yersinia canariae. It holds 16 reactions and 12 genes.
The model file names no subsystems; reactions are grouped by the subsystem or pathway that their identifiers have in BiGG, VMH, KEGG or MetaCyc, so a group may be only a fragment of its pathway.
Gene identifiers with a prefix, such as amah:DLM_3567, appear to be sequence matches in KEGG and can belong to other species.

- Isovaleryl-CoA + FAD ⇌ Dimethylacryloyl-CoA + FADH2 in the cytosol. Isovaleryl-Coa Dehydrogenase (EC 1.3.8.4, 1.3.99.10, 1.3.99.3), encoded by amah:DLM_3567 or boz:DBV39_08730.
- H2O + Dimethylacryloyl-CoA ⇌ 3-Hydroxyisovaleryl-CoA in the cytosol. Enoyl-Coa Hydratase, 3-Hydroxyisovaleryl-Coa Forming (EC 4.2.1.17), encoded by dex:HWD60_13890 or yca:F0T03_07340 or yca:F0T03_01365.
- L-methylmalonyl-CoA ⇌ Succinyl-CoA in the cytosol. (R)-Methylmalonyl-Coa Coa-Carbonylmutase (EC 5.4.99.2), encoded by yca:F0T03_09940.
- Methacrylyl-CoA + H2O ⇌ (S)-3-Hydroxyisobutyryl-CoA in the cytosol. (S)-3-Hydroxyisobutyryl-CoA hydro-lyase (EC 4.2.1.17), encoded by dex:HWD60_13890 or yca:F0T03_07340 or yca:F0T03_01365.
- 2-methyl-3-hydroxy-butyryl-CoA ⇌ Tiglyl-CoA + H2O in the cytosol. Unsaturated Acyl-Coa Hydratase (EC 4.2.1.17), encoded by dex:HWD60_13890 or yca:F0T03_07340 or yca:F0T03_01365.
- NAD + 2-methyl-3-hydroxy-butyryl-CoA ⇌ NADH + H+ + 2-Methylacetoacetyl-CoA in the cytosol. (2S,3S)-3-hydroxy-2-methylbutanoyl-CoA:NAD+ oxidoreductase (EC 1.1.1.178, 1.1.1.35), encoded by yca:F0T03_07340 or yca:F0T03_01365.
- 2-Methylacetoacetyl-CoA + CoA ⇌ Acetyl-CoA + Propionyl-CoA in the cytosol. Acetyl-Coa C-Acyltransferase (EC 2.3.1.16, 2.3.1.9), encoded by yca:F0T03_01360 or yca:F0T03_07335.
- (2S)-2-methyl-3-oxopropanoate + NAD + CoA ⇌ NADH + CO2 + Propionyl-CoA in the cytosol. Methylmalonate-Semialdehyde Dehydrogenase (Acylating) (EC 1.2.1.27), encoded by yca:F0T03_20975.
- (2R)-3-hydroxy-2-methylpropanoate + NAD ⇌ NADH + H+ + (2S)-2-methyl-3-oxopropanoate in the cytosol. 3-Hydroxy-2-methylpropanoate:NAD+ oxidoreductase (EC 1.1.1.31, 1.1.1.35), encoded by yca:F0T03_07340 or yca:F0T03_01365 or tbi:Tbis_2099.
- 2-Oxoglutarate + L-Valine ⇌ L-Glutamate + 3-Methyl-2-oxobutanoate in the cytosol. Valine Transaminase (EC 2.6.1.42, 2.6.1.6), encoded by yca:F0T03_00780.
- L-Isoleucine + 2-Oxoglutarate ⇌ L-Glutamate + 3MOP in the cytosol. Isoleucine Transaminase (EC 2.6.1.42), encoded by yca:F0T03_00780.
- L-Leucine + 2-Oxoglutarate ⇌ L-Glutamate + 4MOP in the cytosol. BRANCHED-CHAINAMINOTRANSFERLEU-RXN (EC 2.6.1.42, 2.6.1.6, 2.6.1.67), encoded by yca:F0T03_00780.
- 4MOP + TPP + H+ ⇌ 3-Methyl-1-hydroxybutyl-TPP + CO2 in the cytosol. 3-methyl-2-oxobutanoate dehydrogenase, 4-Methyl-2-oxopentanoate transforming (EC 1.2.4.4), encoded by sta:STHERM_c19760.
- TPP + H+ + 3MOP ⇌ 2-Methyl-1-hydroxybutyl-TPP + CO2 in the cytosol. 3-methyl-2-oxobutanoate dehydrogenase, 3-Methyl-2-oxopentanoate transforming (EC 1.2.4.4), encoded by sta:STHERM_c19760.
- TPP + H+ + 3-Methyl-2-oxobutanoate ⇌ CO2 + 2-Methyl-1-hydroxypropyl-TPP in the cytosol. 3-methyl-2-oxobutanoate dehydrogenase (EC 1.2.4.4), encoded by sta:STHERM_c19760.
- 2-Methyl-1-hydroxypropyl-TPP + Lipoamide ⇌ TPP + S-(2-Methylpropionyl)-dihydrolipoamide in the cytosol. 3-methyl-2-oxobutanoate dehydrogenase, 2-Methyl-1-hydroxypropyl-ThPP transforming (EC 1.2.4.4), encoded by sta:STHERM_c19760.

Genes: amah:DLM_3567, boz:DBV39_08730, yca:F0T03_09940, yca:F0T03_01360, yca:F0T03_07335, dex:HWD60_13890, yca:F0T03_07340, yca:F0T03_01365, yca:F0T03_20975, tbi:Tbis_2099, sta:STHERM_c19760, yca:F0T03_00780